Pyridoxal phosphate biosynthesis in Herbinix luporum SD1D

Genome GCF_900070325.1 (Clostridia); 3 of 8 orthologous groups present.

- PdxB, 4-phosphoerythronate dehydrogenase (COG1052; EC 1.1.1.290): SD1D_RS03500 (WP_058257636.1, 318 aa)
  4-phospho-D-erythronate + NAD(+) = (R)-3-hydroxy-2-oxo-4-phosphooxybutanoate + NADH + H(+)
- dxs, Deoxyxylulose-5-phosphate synthase (COG1154; EC 2.2.1.7): SD1D_RS08590 (WP_058258532.1, 623 aa)
  D-glyceraldehyde 3-phosphate + pyruvate + H(+) = 1-deoxy-D-xylulose 5-phosphate + CO2
- pdxK, Pyridoxal/pyridoxine/pyridoxamine kinase (COG2240; EC 2.7.1.35): SD1D_RS06040 (WP_058258101.1, 278 aa)
  pyridoxal + ATP = pyridoxal 5'-phosphate + ADP + H(+)
Not found in this genome: pdxA (COG1995), pdxJ (COG0854), pdxH (COG0259), SNZ1 (COG0214), SNZ2 (COG0311)
